EMBL GEMs Lactobacillus paucivorans DSM 22467, a genome-scale metabolic model of Lactobacillus paucivorans DSM 22467: subsystems with one or two reactions
The model file names no subsystems; reactions are grouped by the subsystem or pathway that their identifiers have in BiGG, VMH, KEGG or MetaCyc, so a group may be only a fragment of its pathway.

PHAs Metabolism
1. 3 Hydroxyacyl ACPCoA Transacylase (3HAACOAT60)
   (R)-3-Hydroxyhexanoyl-[acyl-carrier protein] + CoA ⇌ Acyl carrier protein + (R)-Hydroxyhexanoyl-CoA  (cytosol)
2. 3R  3 Hydroxyacyl CoANADP oxidoreductase (RHACOAR60), EC 1.1.1.36
   3-Oxohexanoyl-CoA + H+ + NADPH ⇌ NADP+ + (R)-Hydroxyhexanoyl-CoA  (cytosol)

Benzoate degradation
1. 3-oxoadipyl-CoA thiolase (3OXCOAT), EC 2.3.1.174
   CoA + 3-Oxoadipyl-CoA → Acetyl-CoA + Succinyl-CoA  (cytosol)
   Genes: WP_057878796.1

Carbohydrate Metabolism
1. Acetolactate decarboxylase (ACLDC), EC 4.1.1.5
   (S)-2-Acetolactate + H+ → CO2 + R Acetoin  (cytosol)
   Genes: WP_057878856.1

Propanoate metabolism
1. Acetyl-CoA synthase (propionate) (ACS2), EC 6.2.1.17
   ATP + CoA + Propionate (n-C3:0) → AMP + Propanoyl-CoA + Diphosphate  (cytosol)

Nucleotides
1. Adenylate kinase (d form) (ADKd)
   DAMP + DATP ⇌ 2 DADP  (cytosol)
   Genes: WP_057879247.1

IMP Biosynthesis
1. Phosphoribosylaminoimidazole carboxylase (AIRCr), EC 4.1.1.21
   5-amino-1-(5-phospho-D-ribosyl)imidazole + CO2 ⇌ 5-amino-1-(5-phospho-D-ribosyl)imidazole-4-carboxylate + H+  (cytosol)

Stickland Reaction
1. D-alanine transaminase (ALATA_D), EC 2.6.1.21
   2-Oxoglutarate + D-Alanine ⇌ D-Glutamate + Pyruvate  (cytosol)

Glycerolipid metabolism
1. Alcohol dehydrogenase  glycerol  NADP (ALCD19y), EC 1.1.1.72
   D-Glyceraldehyde + H+ + NADPH → Glycerol + NADP+  (cytosol)
   Genes: WP_057877855.1 or WP_057879325.1

1 2 Propanediol Catabolism
1. Alcohol dehydrogenase Propanal (ALCD3ir), EC 1.1.1.202
   H+ + NADH + Propanal ⇌ NAD+ + 1-Propanol  (cytosol)

Redox Metabolism
1. Aldehyde dehydrogenase  formaldehyde  NAD (ALDD1), EC 1.2.1.46
   Formaldehyde + H2O + NAD+ → Formate + 2 H+ + NADH  (cytosol)
   Genes: WP_057877685.1

Sulfur metabolism
1. Adenosine 5'-phosphosulfate reductase; (APSR), EC 1.8.4.10
   Adenosine 5'-phosphosulfate + Reduced thioredoxin → AMP + 2 H+ + Sulfite + Oxidized thioredoxin  (cytosol)

ATP-driven transport
1. L-arginine transport via ABC system (ARGabc), EC 3.6.3.21
   ATP [cytosol] + H2O [cytosol] + L-Arginine [extracellular space] → ADP [cytosol] + L-Arginine [cytosol] + H+ [cytosol] + Phosphate [cytosol]
   Genes: WP_057878035.1 and WP_057878067.1 and WP_057878088.1
2. L-lysine transport via ABC system (LYSabc), EC 3.6.3.21
   ATP [cytosol] + H2O [cytosol] + L-Lysine [extracellular space] → ADP [cytosol] + H+ [cytosol] + L-Lysine [cytosol] + Phosphate [cytosol]
   Genes: WP_057879281.1

ARG transport
1. Arginine/ornithine antiporter (ARGORNt7)
   Ornithine [cytosol] + L-Arginine [extracellular space] ⇌ L-Arginine [cytosol] + Ornithine [extracellular space]

Alternate Carbon and Nitrogen source, Amines and Polyamines Metabolism
1. Betaine-aldehyde dehydrogenase (BETALDHy), EC 1.2.1.8
   Betaine aldehyde + H2O + NADP+ → Glycine betaine + 2 H+ + NADPH  (cytosol)
2. CHOLINE-SULFATASE-RXN (CHOLSH), EC 3.1.6.6
   H2O + Choline sulfate → Choline + H+ + Sulfate  (cytosol)

Cellulose Metabolism
1. Cellobiose phosphorylase (CEPA), EC 2.4.1.20
   Phosphate + Cellobiose ⇌ D-Glucose 1-phosphate + D-Glucose  (cytosol)

Other Amino Acid Metabolism
1. Choline dehydrogenase (CHOLD), EC 1.1.1.1
   Choline + NAD+ → Betaine aldehyde + H+ + NADH  (cytosol)
   Genes: WP_057877760.1
2. D amino acid oxidase (DALAOX), EC 1.4.3.3
   D-Alanine + H2O + O2 → Hydrogen peroxide + Ammonium + Pyruvate  (cytosol)
   Genes: WP_057878493.1

Secondary transporters
1. Chorismate transport inout via proton symport (CHORt2)
   H+ [extracellular space] + Chorismate [extracellular space] ⇌ Chorismate [cytosol] + H+ [cytosol]
2. D sorbitol transport in via proton symport (SBTt2)
   H+ [extracellular space] + D-Sorbitol [extracellular space] → H+ [cytosol] + D-Sorbitol [cytosol]
   Genes: WP_057877512.1

Purine metabolism
1. Deoxyadenosine kinase (DADNK), EC 2.7.1.76
   ATP + Deoxyadenosine → ADP + DAMP + H+  (cytosol)
   Genes: WP_057879092.1
2. Nucleoside diphosphate kinase  ATPIDP (NDPK9), EC 2.7.4.6
   ATP + IDP → ADP + ITP  (cytosol)
   Genes: WP_057877553.1

Phenylacetyl-CoA pathway
1. 1,2-Dihydroxy-1,2-dihydrophenylacetyl-CoA Hydratase/Isomerase/Ketothiolase complex (DHPACCOAHIT)
   CoA + 2 H2O + 1,2-Dihydroxy-1,2-dihydrophenylacetyl-CoA → (3S)-3-Hydroxyadipyl-CoA + Acetyl-CoA + H+ + H2  (cytosol)

Aromatic Compounds Degradation, B Ketoadipate pathway
1. Dehydroshikimate dehydratase (DHSKDH), EC 4.2.1.118
   3-Dehydroshikimate → H2O + 3,4-Dihydroxybenzoate  (cytosol)

Polyprenyl Metabolism
1. Decaprenyl synthase (DPPS), EC 2.5.1.91
   Farnesyl diphosphate + 7 Isopentenyl diphosphate → 7 Diphosphate + All trans Decaprenyl diphosphate  (cytosol)
2. Undecaprenyl-diphosphate synthase (UDPDPS)
   Isopentenyl diphosphate + All trans Decaprenyl diphosphate → Diphosphate + Undecaprenyl diphosphate  (cytosol)
   Genes: WP_057877575.1

Fatty Acid Metabolism
1. FAO10
   ATP + 9 CoA + 7 FAD + 8 H2O + 8 NAD+ + Octadecenoate (n-C18:1) → 9 Acetyl-CoA + AMP + 7 FADH2 + 8 H+ + 8 NADH + Diphosphate  (cytosol)
2. Fatty acid oxidation (octadecanoate) (FAO3)
   ATP + 9 CoA + 8 FAD + 8 H2O + 8 NAD+ + Octadecanoate (n-C18:0) → 9 Acetyl-CoA + AMP + 8 FADH2 + 8 H+ + 8 NADH + Diphosphate  (cytosol)

Fructose and mannose metabolism
1. D Fructose 1 phosphate D glyceraldehyde 3 phosphate lyase (FBA2), EC 4.1.2.13
   D-Fructose 1-phosphate ⇌ Dihydroxyacetone phosphate + D-Glyceraldehyde  (cytosol)
2. D sorbitol dehydrogenase  D fructose producing (SBTD_D2), EC 1.1.1.15
   NAD+ + D-Sorbitol → D-Fructose + H+ + NADH  (cytosol)
   Genes: WP_057877733.1

Phosphate and sulfur
1. FmnRD dependent monooxygenase  methanesulfonate (FDMO_1)
   Methanesulfonate + O2 + Flavin mononucleotide reduced → Formaldehyde + FMN + H+ + H2O + Sulfite  (cytosol)

Energy Metabolism
1. Quinon:iron(III) oxidoreductase (FERIRDe)
   2 Fe3+ [extracellular space] + Ubiquinol [cytosol] → 2 Fe2+ [extracellular space] + 2 H+ [extracellular space] + Ubiquinone [cytosol]
2. Succinate dehydrogenase cytochrome b (SUCD3)
   FADH2 + Ubiquinone → FAD + Ubiquinol  (cytosol)

Citric Acid Cycle
1. Fumarase (FUM), EC 4.2.1.2
   Fumarate + H2O ⇌ L-Malate  (cytosol)
   Genes: WP_057878661.1
2. Malate dehydrogenase (MDH), EC 1.1.1.37
   L-Malate + NAD+ ⇌ H+ + NADH + Oxaloacetate  (cytosol)
   Genes: WP_057878177.1

Glycine, serine and threonine metabolism
1. Glycine-cleavage complex (GCCa), EC 1.4.4.2
   Glycine + H+ + Lipoylprotein → CO2 + S Aminomethyldihydrolipoylprotein  (cytosol)

One carbon pool by folate
1. Glycine cleavage complex (GCCb), EC 2.1.2.10
   5,6,7,8-Tetrahydrofolate + S Aminomethyldihydrolipoylprotein → 5,10-Methylenetetrahydrofolate + Ammonium + Dihydrolipolprotein  (cytosol)

Glutamate metabolism
1. Glutamine synthetase (GLNS), EC 6.3.1.2
   ATP + L-Glutamate + Ammonium → ADP + L-Glutamine + H+ + Phosphate  (cytosol)
   Genes: WP_057877938.1

Glucan Metabolism
1. Glucan hydrolysis by beta-1,4- and beta-1,3 glucosidase (GLS)
   3 H2O + Beta-1,3/1,4-glucan (Barley, n=4, Glc beta1->3,4 Glc) → 4 D-Glucose  (cytosol)
   Genes: WP_057878547.1
2. Glucan hydrolysis by beta-1,4- and beta-1,3 glucosidase (GLS2)
   5 H2O + Beta-1,3/1,4-glucan (Barley, n=6, Glc beta1->3,4 Glc) → 6 D-Glucose  (cytosol)
   Genes: WP_057878547.1

Glyoxylate Metabolism
1. Glycerate kinase (GLYCK), EC 2.7.1.31
   ATP + (R)-Glycerate → 3-Phospho-D-glycerate + ADP + H+  (cytosol)
   Genes: WP_057877381.1

Glutathione metabolism
1. Glutathione peridoxase (GTHPi), EC 1.11.1.9
   2 Reduced glutathione + Hydrogen peroxide → Oxidized glutathione + 2 H2O  (cytosol)
   Genes: WP_057877656.1

Central Metabolism
1. Isobutyryl-CoA mutase (IBTMr), EC 5.4.99.13
   Butanoyl-CoA ⇌ Isobutyryl-CoA  (cytosol)
2. Inositol 2-dehydrogenase (INS2D), EC 1.1.1.18
   Myo-Inositol + NAD+ → H+ + NADH + 2-Inosose  (cytosol)
   Genes: WP_057879044.1

Laminarine Metabolism
1. Laminaribiase (LMN2)
   H2O + Laminaribiose → 2 D-Glucose  (cytosol)
   Genes: WP_057878547.1

Inositol phosphate metabolism
1. Myo Inositol 1 phosphate synthase (MI1PS), EC 5.5.1.4
   D-Glucose 6-phosphate → 1D-myo-Inositol 1-phosphate  (cytosol)

Mannitol Metabolism
1. Mannitol dehydrogenase (fructose) (MNLDH2), EC 1.1.1.67
   NAD+ + D-Mannitol → D-Fructose + H+ + NADH  (cytosol)
   Genes: WP_057877733.1
2. Mannitol dehydrogenase (MNLDHr), EC 1.1.1.255
   NAD+ + D-Mannitol ⇌ H+ + D-Mannose + NADH  (cytosol)
   Genes: WP_057877733.1

Nicotinate and nicotinamide metabolism
1. NAPRTase (NAPRT), EC 2.4.2.11
   H+ + Nicotinate + 5-Phospho-alpha-D-ribose 1-diphosphate → Nicotinate D-ribonucleotide + Diphosphate  (cytosol)
   Genes: WP_057877488.1

Biomass and maintenance functions
1. Nucleoside-triphosphatase (ATP) (NTP1), EC 3.6.4.9
   ATP + H2O → ADP + H+ + Phosphate  (cytosol)
   Genes: WP_057877591.1 or WP_057878818.1 or WP_057879204.1
2. ATP maintenance requirement (ATPM), EC 3.6.1.15, 3.6.1.3, 3.6.1.5
   ATP + H2O → ADP + H+ + Phosphate  (cytosol)
   Genes: none (spontaneous)

Nitrite metabolism
1. NTRARz
   Nitrate + Reduced thioredoxin → H2O + Nitrite + Oxidized thioredoxin  (cytosol)
   Genes: WP_057878941.1

Nitrogen metabolism
1. Nitrite Reductase (Ubiquinole-8, periplasm) (NTRIR3pp)
   3 Ubiquinol-8 [cytosol] + 2 H+ [periplasm] + Nitrite [periplasm] → 3 Ubiquinone-8 [cytosol] + 2 H2O [periplasm] + Ammonium [periplasm]

Photorespiration/Glyoxylate Degredation
1. Oxalate decarboxylase (OXADC), EC 4.1.1.2
   H+ + Oxalate → CO2 + Formate  (cytosol)
   Genes: WP_083488552.1

Gluconeogenesis
1. Pyruvate dehydrogenase (lipoamide) (PDHa), EC 1.2.4.1
   H+ + Pyruvate + Lipoamide → CO2 + S-Acetyldihydrolipoamide  (cytosol)
2. Pyruvate dehydrogenase (dihydrolipoamide) reversible (PDHbr), EC 2.3.1.12
   CoA + S-Acetyldihydrolipoamide ⇌ Acetyl-CoA + Dihydrolipoamide  (cytosol)

TCA cycle
1. Pyruvate dehydrogenase (dihydrolipoamide dehydrogenase) reversible (PDHcr), EC 1.8.1.4
   NAD+ + Dihydrolipoamide → H+ + NADH + Lipoamide  (cytosol)
   Genes: WP_057877519.1

Phenylalanine metabolism
1. Phenylacetyl-CoA oxygenase/reductase (PHACOAOR)
   H2 + O2 + Phenylacetyl-CoA → 1,2-Dihydroxy-1,2-dihydrophenylacetyl-CoA  (cytosol)

Respiration
1. Polyphosphate kinase (PPK2r)
   ATP + Diphosphate → ADP + Inorganic triphosphate  (cytosol)
   Genes: WP_057877556.1 or WP_057878670.1
2. Polyphosphate kinase (PPKr)
   ATP + Phosphate → ADP + Diphosphate  (cytosol)
   Genes: WP_057877556.1

Histidine metabolism
1. Phosphoribosylpyrophosphate synthetase (PRPPS), EC 2.7.6.1
   ATP + Alpha-D-Ribose 5-phosphate ⇌ AMP + H+ + 5-Phospho-alpha-D-ribose 1-diphosphate  (cytosol)
   Genes: WP_057878868.1

Vitamin B6 metabolism
1. Pyridoxine oxidase (PYDXNO), EC 1.4.3.5
   O2 + Pyridoxine → Hydrogen peroxide + Pyridoxal  (cytosol)
   Genes: WP_057879389.1

Pentose and glucuronate interconversions
1. Ribitol transport in via proton symporter (Rbtt2)
   H+ [extracellular space] + Ribitol [extracellular space] → H+ [cytosol] + Ribitol [cytosol]
2. Ribitol dehydrogenase (RBTDG), EC 1.1.1.56
   NAD+ + Ribitol ⇌ H+ + NADH + D-Ribulose  (cytosol)
   Genes: WP_057877996.1

Alanine, aspartate and glutamate metabolism
1. Serine-pyruvate aminotransferase (SPTc), EC 2.6.1.51
   Pyruvate + L-Serine ⇌ L-Alanine + Hydroxypyruvate  (cytosol)

Oxidoreduction of electron transfer metabolites
1. Succinyl-coA reductase (NADPH) (SSCOARy), EC 1.2.1.76
   H+ + NADPH + Succinyl-CoA ⇌ CoA + NADP+ + Succinic semialdehyde  (cytosol)

FUM transport
1. Succinate:fumarate antiporter (SUCFUMt)
   Succinate [cytosol] + Fumarate [extracellular space] ⇌ Fumarate [cytosol] + Succinate [extracellular space]
   Genes: WP_057877613.1

Cofactor and Prosthetic Group Metabolism
1. Hydrogen peroxide reductase (thioredoxin) (THIORDXi), EC 1.11.1.16
   Hydrogen peroxide + Reduced thioredoxin → 2 H2O + Oxidized thioredoxin  (cytosol)
   Genes: WP_057878430.1 and WP_057878941.1

Glycine, serine, alanine, and threonine metabolism
1. L-allo-Threonine Aldolase (THRA2i), EC 4.1.2.5
   L-Allo-threonine → Acetaldehyde + Glycine  (cytosol)
   Genes: WP_057878638.1
2. Threonine aldolase (THRAi), EC 4.1.2.5
   L-Threonine → Acetaldehyde + Glycine  (cytosol)
   Genes: WP_057878638.1

Thiamine metabolism
1. Thiaminase (TMN), EC 3.5.99.2
   H2O + Thiamin → 4-Amino-5-hydroxymethyl-2-methylpyrimidine + 4-Methyl-5-(2-hydroxyethyl)-thiazole + H+  (cytosol)
   Genes: WP_057878562.1

Tryptophan metabolism
1. Tryptophan transaminase (TRPTA), EC 2.6.1.27
   2-Oxoglutarate + L-Tryptophan ⇌ L-Glutamate + Indolepyruvate  (cytosol)
   Genes: WP_057878217.1 or WP_057878450.1 or WP_057879383.1

Aminosugar metabolism
1. UDP-N-acetyl-D-glucosamine 2-epimerase (Hydrolysis) (UAG2EMA), EC 5.1.3.7
   H2O + UDP-N-acetyl-D-glucosamine → N-Acetyl-D-mannosamine + H+ + UDP  (cytosol)
   Genes: WP_057879048.1

Xylan Metabolism
1. Exo-xylosidase (XYLOS2)
   2 H2O + Xylotriose ⇌ 3 D-Xylose  (cytosol)
   Genes: WP_057878547.1
2. Exo-xylosidase (XYLOS3)
   H2O + Xylobiose ⇌ 2 D-Xylose  (cytosol)
   Genes: WP_057878547.1